EMBL GEMs Mycoplasma alligatoris A21JP2: Glycerophospholipid metabolism
Organism: Mycoplasma alligatoris A21JP2
84 reactions and 10 genes.
The model file names no subsystems; reactions are grouped by the subsystem or pathway that their identifiers have in BiGG, VMH, KEGG or MetaCyc, so a group may be only a fragment of its pathway.

reaction | equation | compartment | EC | gene rule | PMID
2-acyl-glycerophospho-ethanolamine acyltransferase (n-C12:0) | 2-Acyl-sn-glycero-3-phosphoethanolamine (n-C12:0) + ATP + Dodecanoate (n-C12:0) -> AMP + Phosphatidylethanolamine (didodecanoyl, n-C12:0) + Diphosphate | cytosol | - | - | -
2-acyl-glycerophospho-ethanolamine acyltransferase (n-C14:0) | 2-Acyl-sn-glycero-3-phosphoethanolamine (n-C14:0) + ATP + Tetradecanoate (n-C14:0) -> AMP + Phosphatidylethanolamine (ditetradecanoyl, n-C14:0) + Diphosphate | cytosol | - | - | -
2-acyl-glycerophospho-ethanolamine acyltransferase (n-C14:1) | 2-Acyl-sn-glycero-3-phosphoethanolamine (n-C14:1) + ATP + Tetradecenoate (n-C14:1) -> AMP + Phosphatidylethanolamine (ditetradec-7-enoyl, n-C14:1) + Diphosphate | cytosol | - | - | -
2-acyl-glycerophospho-ethanolamine acyltransferase (n-C16:0) | 2-Acyl-sn-glycero-3-phosphoethanolamine (n-C16:0) + ATP + Hexadecanoate (n-C16:0) -> AMP + Phosphatidylethanolamine (dihexadecanoyl, n-C16:0) + Diphosphate | cytosol | 2.3.1.40 | - | -
2-acyl-glycerophospho-ethanolamine acyltransferase (n-C18:0) | 2-Acyl-sn-glycero-3-phosphoethanolamine (n-C18:0) + ATP + Octadecanoate (n-C18:0) -> AMP + Phosphatidylethanolamine (dioctadecanoyl, n-C18:0) + Diphosphate | cytosol | 2.3.1.40 | - | -
2-acyl-glycerophospho-ethanolamine acyltransferase (n-C18:1) | 2-Acyl-sn-glycero-3-phosphoethanolamine (n-C18:1) + ATP + Octadecenoate (n-C18:1) -> AMP + Phosphatidylethanolamine (dioctadec-11-enoyl, n-C18:1) + Diphosphate | cytosol | - | - | -
Acyl-(acyl carrier protein):phosphate acyltransferase (C12:0) | Dodecanoyl-ACP (n-C12:0ACP) + H+ + Phosphate -> Acyl carrier protein + Dodecanoly-phosphate (n-C12:0) | cytosol | - | WP_005683716.1 | -
Acyl-phosphate:glycerol-3-phosphate acyltransferase (C12:0) | Dodecanoly-phosphate (n-C12:0) + Glycerol 3-phosphate -> 1-dodecanoyl-sn-glycerol 3-phosphate + H+ + Phosphate | cytosol | - | WP_005683691.1 | -
1-tetradecanoyl-sn-glycerol 3-phosphate O-acyltransferase (n-C12:0) | 1-dodecanoyl-sn-glycerol 3-phosphate + Dodecanoyl-ACP (n-C12:0ACP) -> Acyl carrier protein + 1,2-didodecanoyl-sn-glycerol 3-phosphate | cytosol | 2.3.1.51 | WP_005683170.1 | -
CDP-diacylglycerol synthetase (n-C12:0) | CTP + H+ + 1,2-didodecanoyl-sn-glycerol 3-phosphate -> CDP-1,2-didodecanoylglycerol + Diphosphate | cytosol | 2.7.7.41 | WP_005683267.1 or WP_005683816.1 | -
Phosphatidylglycerol synthase (n-C12:0) | CDP-1,2-didodecanoylglycerol + Glycerol 3-phosphate -> CMP + H+ + Phosphatidylglycerophosphate (didodecanoyl, n-C12:0) | cytosol | 2.7.8.5 | WP_040545540.1 | -
Phosphatidylglycerol phosphate phosphatase (n-C14:0) | H2O + Phosphatidylglycerophosphate (didodecanoyl, n-C12:0) -> Phosphatidylglycerol (didodecanoyl, n-C12:0) + Phosphate | cytosol | 3.1.3.27 | - | -
Acyl-(acyl carrier protein):phosphate acyltransferase (C14:0) | H+ + Myristoyl-ACP (n-C14:0ACP) + Phosphate -> Acyl carrier protein + Tetradecanoyl-phosphate (n-C14:0) | cytosol | - | WP_005683716.1 | -
Acyl-phosphate:glycerol-3-phosphate acyltransferase (C14:0) | Glycerol 3-phosphate + Tetradecanoyl-phosphate (n-C14:0) -> 1-tetradecanoyl-sn-glycerol 3-phosphate + H+ + Phosphate | cytosol | - | WP_005683691.1 | -
1-tetradecanoyl-sn-glycerol 3-phosphate O-acyltransferase (n-C14:0) | 1-tetradecanoyl-sn-glycerol 3-phosphate + Myristoyl-ACP (n-C14:0ACP) -> Acyl carrier protein + 1,2-ditetradecanoyl-sn-glycerol 3-phosphate | cytosol | 2.3.1.51 | WP_005683170.1 | -
CDP-diacylglycerol synthetase (n-C14:0) | CTP + H+ + 1,2-ditetradecanoyl-sn-glycerol 3-phosphate -> CDP-1,2-ditetradecanoylglycerol + Diphosphate | cytosol | 2.7.7.41 | WP_005683267.1 | -
Phosphatidylglycerol synthase (n-C14:0) | CDP-1,2-ditetradecanoylglycerol + Glycerol 3-phosphate -> CMP + H+ + Phosphatidylglycerophosphate (ditetradecanoyl, n-C14:0) | cytosol | - | WP_040545540.1 | -
Phosphatidylglycerol phosphate phosphatase (n-C14:0) | H2O + Phosphatidylglycerophosphate (ditetradecanoyl, n-C14:0) -> Phosphatidylglycerol (ditetradecanoyl, n-C14:0) + Phosphate | cytosol | - | - | -
Acyl-(acyl carrier protein):phosphate acyltransferase (C16:0) | H+ + Palmitoyl-ACP (n-C16:0ACP) + Phosphate -> Acyl carrier protein + Hexadecanoyl-phosphate (n-C16:0) | cytosol | - | WP_005683716.1 | -
Acyl-phosphate:glycerol-3-phosphate acyltransferase (C16:0) | Glycerol 3-phosphate + Hexadecanoyl-phosphate (n-C16:0) -> 1-hexadecanoyl-sn-glycerol 3-phosphate + H+ + Phosphate | cytosol | - | WP_005683691.1 | -
1-hexadecanoyl-sn-glycerol 3-phosphate O-acyltransferase (n-C16:0) | 1-hexadecanoyl-sn-glycerol 3-phosphate + Palmitoyl-ACP (n-C16:0ACP) -> Acyl carrier protein + 1,2-dihexadecanoyl-sn-glycerol 3-phosphate | cytosol | 2.3.1.51 | WP_005683170.1 | -
CDP-diacylglycerol synthetase (n-C16:0) | CTP + H+ + 1,2-dihexadecanoyl-sn-glycerol 3-phosphate -> CDP-1,2-dihexadecanoylglycerol + Diphosphate | cytosol | 2.7.7.41 | WP_005683267.1 or WP_005683816.1 | -
Phosphatidylglycerol synthase (n-C16:0) | CDP-1,2-dihexadecanoylglycerol + Glycerol 3-phosphate -> CMP + H+ + Phosphatidylglycerophosphate (dihexadecanoyl, n-C16:0) | cytosol | 2.7.8.5 | WP_040545540.1 | -
Phosphatidylglycerol phosphate phosphatase (n-C16:0) | H2O + Phosphatidylglycerophosphate (dihexadecanoyl, n-C16:0) -> Phosphatidylglycerol (dihexadecanoyl, n-C16:0) + Phosphate | cytosol | 3.1.3.27 | - | -
Acyl-(acyl carrier protein):phosphate acyltransferase (C16:1) | H+ + Cis-hexadec-9-enoyl-[acyl-carrier protein] (n-C16:1) + Phosphate -> Acyl carrier protein + Hexadecanoyl-phosphate (n-C16:1) | cytosol | - | WP_005683716.1 | -
Acyl-phosphate:glycerol-3-phosphate acyltransferase (C16:1) | Glycerol 3-phosphate + Hexadecanoyl-phosphate (n-C16:1) -> 1-hexadec-9-enoyl-sn-glycerol 3-phosphate + H+ + Phosphate | cytosol | - | WP_005683691.1 | -
1-hexadec-7-enoyl-sn-glycerol 3-phosphate O-acyltransferase (n-C16:1) | 1-hexadec-9-enoyl-sn-glycerol 3-phosphate + Cis-hexadec-9-enoyl-[acyl-carrier protein] (n-C16:1) -> Acyl carrier protein + 1,2-dihexadec-9-enoyl-sn-glycerol 3-phosphate | cytosol | 2.3.1.51 | WP_005683170.1 | -
CDP-diacylglycerol synthetase (n-C16:1) | CTP + H+ + 1,2-dihexadec-9-enoyl-sn-glycerol 3-phosphate -> CDP-1,2-dihexadec-9-enoylglycerol + Diphosphate | cytosol | 2.7.7.41 | WP_005683267.1 or WP_005683816.1 | -
Phosphatidylserine syntase (n-C16:1) | CDP-1,2-dihexadec-9-enoylglycerol + L-Serine -> CMP + H+ + Phosphatidylserine (dihexadec-9-enoyl, n-C16:1) | cytosol | 2.7.8.8 | - | -
Phosphatidylserine decarboxylase (n-C16:1) | H+ + Phosphatidylserine (dihexadec-9-enoyl, n-C16:1) -> CO2 + Phosphatidylethanolamine (dihexadec-9enoyl, n-C16:1) | cytosol | 4.1.1.65 | - | -
Acyl-(acyl carrier protein):phosphate acyltransferase (C18:0) | H+ + Octadecanoyl-ACP (n-C18:0ACP) + Phosphate -> Acyl carrier protein + Octadecanoyl-phosphate (n-C18:0) | cytosol | - | WP_005683716.1 | -
Acyl-phosphate:glycerol-3-phosphate acyltransferase (C18:0) | Glycerol 3-phosphate + Octadecanoyl-phosphate (n-C18:0) -> 1-octadecanoyl-sn-glycerol 3-phosphate + H+ + Phosphate | cytosol | - | WP_005683691.1 | -
1-octadecanoyl-sn-glycerol 3-phosphate O-acyltransferase (n-C18:0) | 1-octadecanoyl-sn-glycerol 3-phosphate + Octadecanoyl-ACP (n-C18:0ACP) -> Acyl carrier protein + 1,2-dioctadecanoyl-sn-glycerol 3-phosphate | cytosol | 2.3.1.51 | WP_005683170.1 | -
CDP-diacylglycerol synthetase (n-C18:0) | CTP + H+ + 1,2-dioctadecanoyl-sn-glycerol 3-phosphate -> CDP-1,2-dioctadecanoylglycerol + Diphosphate | cytosol | 2.7.7.41 | WP_005683267.1 or WP_005683816.1 | -
Phosphatidylglycerol synthase (n-C18:0) | CDP-1,2-dioctadecanoylglycerol + Glycerol 3-phosphate -> CMP + H+ + Phosphatidylglycerophosphate (dioctadecanoyl, n-C18:0) | cytosol | 2.7.8.5 | WP_040545540.1 | -
Phosphatidylglycerol phosphate phosphatase (n-C18:0) | H2O + Phosphatidylglycerophosphate (dioctadecanoyl, n-C18:0) -> Phosphatidylglycerol (dioctadecanoyl, n-C18:0) + Phosphate | cytosol | 3.1.3.27 | - | -
Acyl-(acyl carrier protein):phosphate acyltransferase (C18:1) | H+ + Cis-octadec-11-enoyl-[acyl-carrier protein] (n-C18:1) + Phosphate -> Acyl carrier protein + Octadecanoyl-phosphate (n-C18:1) | cytosol | - | WP_005683716.1 | -
Acyl-phosphate:glycerol-3-phosphate acyltransferase (C18:1) | Glycerol 3-phosphate + Octadecanoyl-phosphate (n-C18:1) -> 1-octadec-11-enoyl-sn-glycerol 3-phosphate + H+ + Phosphate | cytosol | - | WP_005683691.1 | -
1-octadec-7-enoyl-sn-glycerol 3-phosphate O-acyltransferase (n-C18:1) | 1-octadec-11-enoyl-sn-glycerol 3-phosphate + Cis-octadec-11-enoyl-[acyl-carrier protein] (n-C18:1) -> Acyl carrier protein + 1,2-dioctadec-11-enoyl-sn-glycerol 3-phosphate | cytosol | 2.3.1.51 | WP_005683170.1 | -
CDP-diacylglycerol synthetase (n-C18:1) | CTP + H+ + 1,2-dioctadec-11-enoyl-sn-glycerol 3-phosphate -> CDP-1,2-dioctadec-11-enoylglycerol + Diphosphate | cytosol | 2.7.7.41 | WP_005683267.1 or WP_005683816.1 | -
Phosphatidylglycerol synthase (n-C18:1) | CDP-1,2-dioctadec-11-enoylglycerol + Glycerol 3-phosphate -> CMP + H+ + Phosphatidylglycerophosphate (dioctadec-11-enoyl, n-C18:1) | cytosol | 2.7.8.5 | WP_040545540.1 | -
Phosphatidylglycerol phosphate phosphatase (n-C18:1) | H2O + Phosphatidylglycerophosphate (dioctadec-11-enoyl, n-C18:1) -> Phosphatidylglycerol (dioctadec-11-enoyl, n-C18:1) + Phosphate | cytosol | 3.1.3.27 | - | -
Aldose reductase (acetol) | Acetol + H+ + Nicotinamide adenine dinucleotide - reduced -> (R)-Propane-1,2-diol + Nicotinamide adenine dinucleotide | cytosol | - | - | -
Diacylglycerol kinase (n-C16:0) | 1,2-Diacyl-sn-glycerol (dihexadecanoyl, n-C16:0) + ATP -> ADP + H+ + 1,2-dihexadecanoyl-sn-glycerol 3-phosphate | cytosol | 2.7.1.107 | - | -
Glycerophosphodiester phosphodiesterase (Glycerophosphoglycerol) | Glycerophosphoglycerol + H2O -> Glycerol + Glycerol 3-phosphate + H+ | cytosol | 3.1.4.46 | WP_005683291.1 | -
Glycerol-3-phosphate acyltransferase (C12:0) | Dodecanoyl-ACP (n-C12:0ACP) + Glycerol 3-phosphate -> 1-dodecanoyl-sn-glycerol 3-phosphate + Acyl carrier protein | cytosol | 2.3.1.15 | WP_005683716.1 | -
Glycerol-3-phosphate acyltransferase (C14:0) | Glycerol 3-phosphate + Myristoyl-ACP (n-C14:0ACP) -> 1-tetradecanoyl-sn-glycerol 3-phosphate + Acyl carrier protein | cytosol | 2.3.1.15 | WP_005683716.1 | -
Glycerol-3-phosphate acyltransferase (C16:0) | Glycerol 3-phosphate + Palmitoyl-ACP (n-C16:0ACP) -> 1-hexadecanoyl-sn-glycerol 3-phosphate + Acyl carrier protein | cytosol | 2.3.1.15 | WP_005683691.1 or WP_005683716.1 | -
Glycerol-3-phosphate acyltransferase (C16:1) | Glycerol 3-phosphate + Cis-hexadec-9-enoyl-[acyl-carrier protein] (n-C16:1) -> 1-hexadec-9-enoyl-sn-glycerol 3-phosphate + Acyl carrier protein | cytosol | 2.3.1.15 | WP_005683691.1 or WP_005683716.1 | -
Glycerol-3-phosphate acyltransferase (C18:0) | Glycerol 3-phosphate + Octadecanoyl-ACP (n-C18:0ACP) -> 1-octadecanoyl-sn-glycerol 3-phosphate + Acyl carrier protein | cytosol | 2.3.1.15 | WP_005683691.1 or WP_005683716.1 | -
Glycerol-3-phosphate acyltransferase (C18:1) | Glycerol 3-phosphate + Cis-octadec-11-enoyl-[acyl-carrier protein] (n-C18:1) -> 1-octadec-11-enoyl-sn-glycerol 3-phosphate + Acyl carrier protein | cytosol | 2.3.1.15 | WP_005683691.1 or WP_005683716.1 | -
Glycerol-3-phosphate dehydrogenase (NAD) | Glycerol 3-phosphate + Nicotinamide adenine dinucleotide <-> Dihydroxyacetone phosphate + H+ + Nicotinamide adenine dinucleotide - reduced | cytosol | 1.1.1.94 | WP_005683894.1 or WP_005683966.1 | -
Lysophospholipase L2 (2-acylglycerophosphoethanolamine, n-C16:1) | 2-Acyl-sn-glycero-3-phosphoethanolamine (n-C16:1) + H2O -> Sn-Glycero-3-phosphoethanolamine + H+ + Hexadecenoate (n-C16:1) | cytosol | - | - | -
Glycerophosphodiester phosphodiesterase (Glycerophosphoethanolamine) | Sn-Glycero-3-phosphoethanolamine + H2O -> Ethanolamine + Glycerol 3-phosphate + H+ | cytosol | 3.1.4.46 | WP_005683272.1 or WP_005683291.1 | -
Phosphatidylglycerol phosphate phosphatase (periplasm, n-C14:0) | H2O + Phosphatidylglycerophosphate (didodecanoyl, n-C12:0) -> Phosphatidylglycerol (didodecanoyl, n-C12:0) + Phosphate | periplasm | 3.1.3.27 | - | -
Phospholipase A2 (phosphatidylglycerol, n-C12:0) (periplasm) | H2O + Phosphatidylglycerol (didodecanoyl, n-C12:0) -> 1-Acyl-sn-glycero-3-phosphoglycerol (n-C12:0) + Dodecanoate (n-C12:0) + H+ | periplasm | - | - | -
Lysophospholipase L1 (2-acylglycerophosphoglycerol, n-C12:0) (periplasm) | 1-Acyl-sn-glycero-3-phosphoglycerol (n-C12:0) + H2O -> Dodecanoate (n-C12:0) + Glycerophosphoglycerol + H+ | periplasm | - | - | -
Phosphatidylglycerol phosphate phosphatase (periplasm, n-C14:0) | H2O + Phosphatidylglycerophosphate (ditetradecanoyl, n-C14:0) -> Phosphatidylglycerol (ditetradecanoyl, n-C14:0) + Phosphate | periplasm | - | - | -
Phospholipase A2 (phosphatidylglycerol, n-C14:0) (periplasm) | H2O + Phosphatidylglycerol (ditetradecanoyl, n-C14:0) -> 1-Acyl-sn-glycero-3-phosphoglycerol (n-C14:0) + H+ + Tetradecanoate (n-C14:0) | periplasm | - | - | -
Lysophospholipase L1 (2-acylglycerophosphoglycerol, n-C14:0) (periplasm) | 1-Acyl-sn-glycero-3-phosphoglycerol (n-C14:0) + H2O -> Glycerophosphoglycerol + H+ + Tetradecanoate (n-C14:0) | periplasm | - | - | -
Phosphatidylglycerol phosphate phosphatase (periplasm, n-C16:0) | H2O + Phosphatidylglycerophosphate (dihexadecanoyl, n-C16:0) -> Phosphatidylglycerol (dihexadecanoyl, n-C16:0) + Phosphate | periplasm | 3.1.3.27 | - | -
Cardiolipin synthase (periplasmic, n-C16:0) | 2 Phosphatidylglycerol (dihexadecanoyl, n-C16:0) <-> Cardiolipin (tetrahexadecanoyl, n-C16:0) + Glycerol | periplasm | - | - | -
Cardiolipin hydrolase (periplasm, n-C16:0) | Cardiolipin (tetrahexadecanoyl, n-C16:0) + H2O -> H+ + 1,2-dihexadecanoyl-sn-glycerol 3-phosphate + Phosphatidylglycerol (dihexadecanoyl, n-C16:0) | periplasm | - | - | -
Phosphatidate phosphatase (periplasmic, n-C16:0) | H2O + 1,2-dihexadecanoyl-sn-glycerol 3-phosphate -> 1,2-Diacyl-sn-glycerol (dihexadecanoyl, n-C16:0) + Phosphate | periplasm | 3.1.3.4 | - | -
Phospholipase A2 (phosphatidate, n-C16:0) (periplasm) | H2O + 1,2-dihexadecanoyl-sn-glycerol 3-phosphate -> 1-hexadecanoyl-sn-glycerol 3-phosphate + H+ + Hexadecanoate (n-C16:0) | periplasm | 3.1.1.4 | - | -
Lysophospholipase L1 (2-acylglycerophosphotidate, n-C16:0) (periplasm) | 1-hexadecanoyl-sn-glycerol 3-phosphate + H2O -> Glycerol 3-phosphate + H+ + Hexadecanoate (n-C16:0) | periplasm | 3.1.1.5 | - | -
Phosphatidylglycerol phosphate phosphatase (periplasm, n-C18:0) | H2O + Phosphatidylglycerophosphate (dioctadecanoyl, n-C18:0) -> Phosphatidylglycerol (dioctadecanoyl, n-C18:0) + Phosphate | periplasm | 3.1.3.27 | - | -
Phospholipase A2 (phosphatidylglycerol, n-C18:0) (periplasm) | H2O + Phosphatidylglycerol (dioctadecanoyl, n-C18:0) -> 1-Acyl-sn-glycero-3-phosphoglycerol (n-C18:0) + H+ + Octadecanoate (n-C18:0) | periplasm | - | - | -
Lysophospholipase L1 (2-acylglycerophosphoglycerol, n-C18:0) (periplasm) | 1-Acyl-sn-glycero-3-phosphoglycerol (n-C18:0) + H2O -> Glycerophosphoglycerol + H+ + Octadecanoate (n-C18:0) | periplasm | - | - | -
Phosphatidylglycerol phosphate phosphatase (periplasm, n-C18:1) | H2O + Phosphatidylglycerophosphate (dioctadec-11-enoyl, n-C18:1) -> Phosphatidylglycerol (dioctadec-11-enoyl, n-C18:1) + Phosphate | periplasm | 3.1.3.27 | - | -
Phospholipase A2 (phosphatidylglycerol, n-C18:1) (periplasm) | H2O + Phosphatidylglycerol (dioctadec-11-enoyl, n-C18:1) -> 1-Acyl-sn-glycero-3-phosphoglycerol (n-C18:1) + H+ + Octadecenoate (n-C18:1) | periplasm | - | - | -
Lysophospholipase L1 (2-acylglycerophosphoglycerol, n-C18:1) (periplasm) | 1-Acyl-sn-glycero-3-phosphoglycerol (n-C18:1) + H2O -> Glycerophosphoglycerol + H+ + Octadecenoate (n-C18:1) | periplasm | - | - | -
Phospholipase A1 (phosphatidylethanolamine, n-C12:0) (periplasm) | H2O + Phosphatidylethanolamine (didodecanoyl, n-C12:0) -> 2-Acyl-sn-glycero-3-phosphoethanolamine (n-C12:0) + Dodecanoate (n-C12:0) + H+ | periplasm | - | - | -
Phospholipase A1 (phosphatidylethanolamine, n-C14:0) (periplasm) | H2O + Phosphatidylethanolamine (ditetradecanoyl, n-C14:0) -> 2-Acyl-sn-glycero-3-phosphoethanolamine (n-C14:0) + H+ + Tetradecanoate (n-C14:0) | periplasm | - | - | -
Phospholipase A1 (phosphatidylethanolamine, n-C14:1) (periplasm) | H2O + Phosphatidylethanolamine (ditetradec-7-enoyl, n-C14:1) -> 2-Acyl-sn-glycero-3-phosphoethanolamine (n-C14:1) + H+ + Tetradecenoate (n-C14:1) | periplasm | - | - | -
Phospholipase A1 (phosphatidylethanolamine, n-C16:0) (periplasm) | H2O + Phosphatidylethanolamine (dihexadecanoyl, n-C16:0) -> 2-Acyl-sn-glycero-3-phosphoethanolamine (n-C16:0) + H+ + Hexadecanoate (n-C16:0) | periplasm | 3.1.1.32 | - | -
Phospholipase A1 (phosphatidylethanolamine, n-C16:1) (periplasm) | H2O + Phosphatidylethanolamine (dihexadec-9enoyl, n-C16:1) -> 2-Acyl-sn-glycero-3-phosphoethanolamine (n-C16:1) + H+ + Hexadecenoate (n-C16:1) | periplasm | - | - | -
Phospholipase A1 (phosphatidylethanolamine, n-C18:0) (periplasm) | H2O + Phosphatidylethanolamine (dioctadecanoyl, n-C18:0) -> 2-Acyl-sn-glycero-3-phosphoethanolamine (n-C18:0) + H+ + Octadecanoate (n-C18:0) | periplasm | 3.1.1.32 | - | -
Phospholipase A1 (phosphatidylethanolamine, n-C18:1) (periplasm) | H2O + Phosphatidylethanolamine (dioctadec-11-enoyl, n-C18:1) -> 2-Acyl-sn-glycero-3-phosphoethanolamine (n-C18:1) + H+ + Octadecenoate (n-C18:1) | periplasm | - | - | -
Phospholipase A2 (phosphatidate, n-C12:0) (periplasm) | H2O + 1,2-didodecanoyl-sn-glycerol 3-phosphate -> 1-dodecanoyl-sn-glycerol 3-phosphate + Dodecanoate (n-C12:0) + H+ | periplasm | 3.1.1.4 | - | -
Lysophospholipase L1 (2-acylglycerophosphotidate, n-C12:0) (periplasm) | 1-dodecanoyl-sn-glycerol 3-phosphate + H2O -> Dodecanoate (n-C12:0) + Glycerol 3-phosphate + H+ | periplasm | 3.1.1.5 | - | -
Phospholipase A2 (phosphatidate, n-C16:1) (periplasm) | H2O + 1,2-dihexadec-9-enoyl-sn-glycerol 3-phosphate -> 1-hexadec-9-enoyl-sn-glycerol 3-phosphate + H+ + Hexadecenoate (n-C16:1) | periplasm | - | - | -
Lysophospholipase L1 (2-acylglycerophosphotidate, n-C16:1) (periplasm) | 1-hexadec-9-enoyl-sn-glycerol 3-phosphate + H2O -> Glycerol 3-phosphate + H+ + Hexadecenoate (n-C16:1) | periplasm | - | - | -
Sulfite reductase | 5 H+ + 3 Nicotinamide adenine dinucleotide - reduced + Sulfite -> 3 H2O + Hydrogen sulfide + 3 Nicotinamide adenine dinucleotide | cytosol | - | - | -

Genes: WP_005683716.1, WP_005683170.1, WP_005683691.1, WP_005683267.1, WP_005683816.1, WP_005683894.1, WP_005683966.1, WP_005683272.1, WP_005683291.1, WP_040545540.1